A KEGG organism pathway
Organism: Microbacterium protaetiae (Prokaryotes > Bacteria > Actinomycetota > Microbacterium)
Genes are placed on KEGG's reference pathway by orthology. The organism may not use every step.

[Reaction sequence 1]
1. alpha-D-Glucose => alpha-D-Glucose 6-phosphate. ATP + alpha-D-Glucose <=> ADP + alpha-D-Glucose 6-phosphate (R01786, EC 2.7.1.2). Catalysed by glucokinase: ET475_04735; glucokinase: ET475_02290. Alternatively: Polyphosphate + alpha-D-Glucose <=> Polyphosphate + alpha-D-Glucose 6-phosphate (R02189, EC 2.7.1.63). Catalysed by polyphosphate glucokinase: ET475_15980.
2. alpha-D-Glucose 6-phosphate <=> D-Fructose 6-phosphate (R13199, EC 5.3.1.9). Catalysed by glucose-6-phosphate isomerase: ET475_10420, ET475_17235.
3. D-Fructose 6-phosphate => D-Fructose 1,6-bisphosphate. ATP + D-Fructose 6-phosphate <=> ADP + D-Fructose 1,6-bisphosphate (R00756, EC 2.7.1.11). Catalysed by 6-phosphofructokinase 2: ET475_12935; ATP-dependent phosphofructokinase / diphosphate-dependent phosphofructokinase: ET475_12720.
4. D-Fructose 1,6-bisphosphate <=> Glycerone phosphate + D-Glyceraldehyde 3-phosphate (R01068, EC 4.1.2.13). Catalysed by fructose-bisphosphate aldolase, class II: fbaA (ET475_13780).
5. Glycerone phosphate <=> D-Glyceraldehyde 3-phosphate. D-Glyceraldehyde 3-phosphate <=> Glycerone phosphate (R01015, EC 5.3.1.1). Catalysed by triosephosphate isomerase (TIM): ET475_09055, ET475_17265.
6. D-Glyceraldehyde 3-phosphate <=> 3-Phospho-D-glyceroyl phosphate. D-Glyceraldehyde 3-phosphate + Orthophosphate + NAD+ <=> 3-Phospho-D-glyceroyl phosphate + NADH + H+ (R01061, EC 1.2.1.12). Catalysed by glyceraldehyde 3-phosphate dehydrogenase (phosphorylating): gap (ET475_17275).
7. 3-Phospho-D-glyceroyl phosphate <=> 3-Phospho-D-glycerate. ATP + 3-Phospho-D-glycerate <=> ADP + 3-Phospho-D-glyceroyl phosphate (R01512, EC 2.7.2.3). Catalysed by phosphoglycerate kinase: ET475_17270.
8. 3-Phospho-D-glycerate <=> 2-Phospho-D-glycerate. 2-Phospho-D-glycerate <=> 3-Phospho-D-glycerate (R01518, EC 5.4.2.11). Catalysed by 2,3-bisphosphoglycerate-dependent phosphoglycerate mutase: ET475_01250.
9. 2-Phospho-D-glycerate <=> Phosphoenolpyruvate. 2-Phospho-D-glycerate <=> Phosphoenolpyruvate + H2O (R00658, EC 4.2.1.11). Catalysed by enolase 1/2/3: ET475_13530.
10. Phosphoenolpyruvate => Pyruvate. ATP + Pyruvate <=> ADP + Phosphoenolpyruvate (R00200, EC 2.7.1.40). Catalysed by pyruvate kinase: pyk (ET475_15355).

[Reaction sequence 2]
1. Oxaloacetate => Phosphoenolpyruvate. GTP + Oxaloacetate <=> GDP + Phosphoenolpyruvate + CO2 (R00431, EC 4.1.1.32). Catalysed by phosphoenolpyruvate carboxykinase (GTP): ET475_01875. Alternatively: ITP + Oxaloacetate <=> IDP + Phosphoenolpyruvate + CO2 (R00726, EC 4.1.1.32). Catalysed by phosphoenolpyruvate carboxykinase (GTP): ET475_01875.
2. Phosphoenolpyruvate <=> 2-Phospho-D-glycerate. Reaction R00658 (ET475_13530), as in step 9 of reaction sequence 1.
3. 2-Phospho-D-glycerate <=> 3-Phospho-D-glycerate. Reaction R01518 (ET475_01250), as in step 8 of reaction sequence 1.
4. 3-Phospho-D-glycerate <=> 3-Phospho-D-glyceroyl phosphate. Reaction R01512 (ET475_17270), as in step 7 of reaction sequence 1.
5. 3-Phospho-D-glyceroyl phosphate <=> D-Glyceraldehyde 3-phosphate. Reaction R01061 (gap), as in step 6 of reaction sequence 1.
6. D-Glyceraldehyde 3-phosphate <=> Glycerone phosphate. Reaction R01015 (ET475_09055, ET475_17265), as in step 5 of reaction sequence 1.
7. Glycerone phosphate + D-Glyceraldehyde 3-phosphate <=> D-Fructose 1,6-bisphosphate. Reaction R01068 (fbaA), as in step 4 of reaction sequence 1.
8. D-Fructose 1,6-bisphosphate => D-Fructose 6-phosphate. D-Fructose 1,6-bisphosphate + H2O <=> D-Fructose 6-phosphate + Orthophosphate (R00762, EC 3.1.3.11). Catalysed by fructose-1,6-bisphosphatase II: glpX (ET475_13785).

[Reaction sequence 3]
1. Pyruvate + Thiamin diphosphate => 2-(alpha-Hydroxyethyl)thiamine diphosphate. Pyruvate + Thiamin diphosphate <=> 2-(alpha-Hydroxyethyl)thiamine diphosphate + CO2 (R00014, EC 1.2.4.1). Catalysed by pyruvate dehydrogenase E1 component subunit alpha: ET475_09565; pyruvate dehydrogenase E1 component subunit beta: ET475_09560; pyruvate dehydrogenase E1 component: aceE (ET475_16015).
2. 2-(alpha-Hydroxyethyl)thiamine diphosphate + Enzyme N6-(lipoyl)lysine <=> [Dihydrolipoyllysine-residue acetyltransferase] S-acetyldihydrolipoyllysine + Thiamin diphosphate (R03270, EC 1.2.4.1). Catalysed by pyruvate dehydrogenase E1 component subunit alpha: ET475_09565; pyruvate dehydrogenase E1 component subunit beta: ET475_09560; pyruvate dehydrogenase E1 component: aceE.
3. [Dihydrolipoyllysine-residue acetyltransferase] S-acetyldihydrolipoyllysine <=> Acetyl-CoA + Enzyme N6-(dihydrolipoyl)lysine. Acetyl-CoA + Enzyme N6-(dihydrolipoyl)lysine <=> CoA + [Dihydrolipoyllysine-residue acetyltransferase] S-acetyldihydrolipoyllysine (R02569, EC 2.3.1.12). Catalysed by pyruvate dehydrogenase E2 component (dihydrolipoyllysine-residue acetyltransferase): ET475_09555, sucB (ET475_15935).
Alternative to steps 1-3: Pyruvate => Acetyl-CoA. Pyruvate + CoA + NAD+ <=> Acetyl-CoA + CO2 + NADH + H+ (R00209, EC 1.2.1.104). Catalysed by pyruvate dehydrogenase E1 component subunit alpha: ET475_09565; pyruvate dehydrogenase E1 component subunit beta: ET475_09560; pyruvate dehydrogenase E1 component: aceE; dihydrolipoyl dehydrogenase: lpdA (ET475_15930), lpdA (ET475_17655); pyruvate dehydrogenase E2 component (dihydrolipoyllysine-residue acetyltransferase): ET475_09555, sucB.
4. Enzyme N6-(dihydrolipoyl)lysine <=> Enzyme N6-(lipoyl)lysine. Enzyme N6-(dihydrolipoyl)lysine + NAD+ <=> Enzyme N6-(lipoyl)lysine + NADH + H+ (R07618, EC 1.8.1.4). Catalysed by dihydrolipoyl dehydrogenase: lpdA.

[Further reactions]
alpha-D-Glucose <=> beta-D-Glucose (R01602, EC 5.1.3.3). Catalysed by aldose 1-epimerase: ET475_10175.
beta-D-Glucose => beta-D-Glucose 6-phosphate. ATP + beta-D-Glucose <=> ADP + beta-D-Glucose 6-phosphate (R01600, EC 2.7.1.2). Catalysed by glucokinase: ET475_04735; glucokinase: ET475_02290.
beta-D-Glucose => beta-D-Glucose 6-phosphate. Polyphosphate + beta-D-Glucose <=> Polyphosphate + beta-D-Glucose 6-phosphate (R02187, EC 2.7.1.63). Catalysed by polyphosphate glucokinase: ET475_15980.
alpha-D-Glucose 6-phosphate <=> beta-D-Glucose 6-phosphate (R02739, EC 5.3.1.9). Catalysed by glucose-6-phosphate isomerase: ET475_10420, ET475_17235.
alpha-D-Glucose 6-phosphate <=> beta-D-Fructose 6-phosphate (R02740, EC 5.3.1.9). Catalysed by glucose-6-phosphate isomerase: ET475_10420, ET475_17235.
D-Fructose 6-phosphate <=> D-Fructose 1,6-bisphosphate. Diphosphate + D-Fructose 6-phosphate <=> Orthophosphate + D-Fructose 1,6-bisphosphate (R00764, EC 2.7.1.90). Catalysed by ATP-dependent phosphofructokinase / diphosphate-dependent phosphofructokinase: ET475_12720.
Pyruvate <=> Phosphoenolpyruvate. ATP + Pyruvate + H2O <=> AMP + Phosphoenolpyruvate + Orthophosphate (R00199, EC 2.7.9.2). Catalysed by pyruvate, water dikinase: ET475_04455, ET475_04460.
Acetyl-CoA => Acetate. ATP + Acetate + CoA <=> ADP + Acetyl-CoA + Orthophosphate (R00229, EC 6.2.1.13). Catalysed by acetate---CoA ligase (ADP-forming): ET475_07905.
Acetate => Acetyl-CoA. ATP + Acetate + CoA <=> AMP + Diphosphate + Acetyl-CoA (R00235, EC 6.2.1.1). Catalysed by acetyl-CoA synthetase: ET475_02535.
Acetaldehyde <=> Acetate. Acetaldehyde + NAD+ + H2O <=> Acetate + NADH + H+ (R00710, EC 1.2.1.3). Catalysed by aldehyde dehydrogenase (NAD+): ET475_12690.
(S)-Lactate <=> Pyruvate. (S)-Lactate + NAD+ <=> Pyruvate + NADH + H+ (R00703, EC 1.1.1.27). Catalysed by L-lactate dehydrogenase: ET475_08535.
Ethanol <=> Acetaldehyde. Ethanol + NAD+ <=> Acetaldehyde + NADH + H+ (R00754, EC 1.1.1.1). Catalysed by alcohol dehydrogenase: ET475_01990; alcohol dehydrogenase, propanol-preferring: ET475_09990, adhP (ET475_11550).
D-Glucose 1-phosphate <=> alpha-D-Glucose 6-phosphate (R00959, EC 5.4.2.2). Catalysed by phosphoglucomutase: ET475_09855.

[Compounds on the reference map, across all species]
Pyruvate; Acetyl-CoA; D-Glucose; Acetate; Oxaloacetate; Thiamin diphosphate; Phosphoenolpyruvate; Acetaldehyde; D-Fructose 6-phosphate; D-Glucose 1-phosphate; Glycerone phosphate; D-Glyceraldehyde 3-phosphate; (S)-Lactate; 3-Phospho-D-glycerate; beta-D-Glucose; 3-Phospho-D-glyceroyl phosphate; alpha-D-Glucose; D-Fructose 1,6-bisphosphate; Ethanol; 2-Phospho-D-glycerate; alpha-D-Glucose 6-phosphate; 2,3-Bisphospho-D-glycerate; beta-D-Glucose 6-phosphate; Salicin; 2-(alpha-Hydroxyethyl)thiamine diphosphate; Arbutin; Arbutin 6-phosphate; Salicin 6-phosphate; Enzyme N6-(lipoyl)lysine; Enzyme N6-(dihydrolipoyl)lysine; [Dihydrolipoyllysine-residue acetyltransferase] S-acetyldihydrolipoyllysine

Name of this pathway: Glycolysis / Gluconeogenesis - Microbacterium protaetiae
KEGG pathway mprt00010
Class: Metabolism > Carbohydrate metabolism

Glycolysis is the process of converting glucose into pyruvate and generating small amounts of ATP (energy) and NADH (reducing power). It is a central pathway that produces important precursor metabolites: six-carbon compounds of glucose-6P and fructose-6P and three-carbon compounds of glycerone-P, glyceraldehyde-3P, glycerate-3P, phosphoenolpyruvate, and pyruvate. Acetyl-CoA, another important precursor metabolite, is produced by oxidative decarboxylation of pyruvate. When the enzyme genes of this pathway are examined in completely sequenced genomes, the reaction steps of three-carbon compounds from glycerone-P to pyruvate form a conserved core module, which is found in almost all organisms and which sometimes contains operon structures in bacterial genomes. Gluconeogenesis is a synthesis pathway of glucose from noncarbohydrate precursors. It is essentially a reversal of glycolysis with minor variations of alternative paths.

[Modules complete in this genome]
Glycolysis, core module involving three-carbon compounds (M00002)
Gluconeogenesis, oxaloacetate => fructose-6P (M00003)
Glycolysis (Embden-Meyerhof pathway), glucose => pyruvate (M00001)
Pyruvate oxidation, pyruvate => acetyl-CoA (M00307)

[Related pathways]
Citrate cycle (TCA cycle); Pentose phosphate pathway; Starch and sucrose metabolism; Pyruvate metabolism; Propanoate metabolism; Carbon fixation by Calvin cycle
